IMP biosynthesis via de novo pathway in Fervidicoccus fontis Kam940

Class: Purine metabolism. Proteins placed by automatic annotation (unreviewed entries).

Sub-pathway: N(1)-(5-phospho-D-ribosyl)glycinamide from 5-phospho-alpha-D-ribose 1-diphosphate
Step 1 of 2: amidophosphoribosyltransferase (EC 2.4.2.14). Genes: purF (FFONT_0564, I0A0P7)
  5-phospho-beta-D-ribosylamine + L-glutamate + diphosphate = 5-phospho-alpha-D-ribose 1-diphosphate + L-glutamine + H2O [RHEA:14905]

Sub-pathway: N(2)-formyl-N(1)-(5-phospho-D-ribosyl)glycinamide from N(1)-(5-phospho-D-ribosyl)glycinamide (formate route)
Step 1 of 1: phosphoribosylglycinamide formyltransferase 2 (EC 6.3.1.21). Genes: purT (FFONT_0559, I0A0P2)
  N(1)-(5-phospho-beta-D-ribosyl)glycinamide + formate + ATP = N(2)-formyl-N(1)-(5-phospho-beta-D-ribosyl)glycinamide + ADP + phosphate + H(+) [RHEA:24829]

Sub-pathway: 5-amino-1-(5-phospho-D-ribosyl)imidazole from N(2)-formyl-N(1)-(5-phospho-D-ribosyl)glycinamide
Step 1 of 2: phosphoribosylformylglycinamidine synthase (EC 6.3.5.3). Genes: purL (FFONT_0563, I0A0P6)
  N(2)-formyl-N(1)-(5-phospho-beta-D-ribosyl)glycinamide + L-glutamine + ATP + H2O = 2-formamido-N(1)-(5-O-phospho-beta-D-ribosyl)acetamidine + L-glutamate + ADP + phosphate + H(+) [RHEA:17129]
Step 1 of 2: phosphoribosylformylglycinamidine synthase (EC 6.3.5.3); glutaminase (EC 3.5.1.2). Genes: purQ (FFONT_0562, I0A0P5)
  N(2)-formyl-N(1)-(5-phospho-beta-D-ribosyl)glycinamide + L-glutamine + ATP + H2O = 2-formamido-N(1)-(5-O-phospho-beta-D-ribosyl)acetamidine + L-glutamate + ADP + phosphate + H(+) [RHEA:17129]
  L-glutamine + H2O = L-glutamate + NH4(+) [RHEA:15889]

Sub-pathway: 5-amino-1-(5-phospho-D-ribosyl)imidazole-4-carboxylate from 5-amino-1-(5-phospho-D-ribosyl)imidazole (N5-CAIR route)
Step 2 of 2: 5-(carboxyamino)imidazole ribonucleotide mutase (EC 5.4.99.18). Genes: purE (FFONT_0560, I0A0P3)
  5-carboxyamino-1-(5-phospho-D-ribosyl)imidazole + H(+) = 5-amino-1-(5-phospho-D-ribosyl)imidazole-4-carboxylate [RHEA:13193]

Sub-pathway: 5-amino-1-(5-phospho-D-ribosyl)imidazole-4-carboxamide from 5-amino-1-(5-phospho-D-ribosyl)imidazole-4-carboxylate
Step 1 of 2: phosphoribosylaminoimidazolesuccinocarboxamide synthase (EC 6.3.2.6). Genes: purC (FFONT_0556, I0A0N9)
  5-amino-1-(5-phospho-D-ribosyl)imidazole-4-carboxylate + L-aspartate + ATP = (2S)-2-[5-amino-1-(5-phospho-beta-D-ribosyl)imidazole-4-carboxamido]succinate + ADP + phosphate + 2 H(+) [RHEA:22628]
Step 2 of 2: adenylosuccinate lyase (EC 4.3.2.2). Genes: FFONT_0567 (I0A0Q0)
  N(6)-(1,2-dicarboxyethyl)-AMP = fumarate + AMP [RHEA:16853]
  (2S)-2-[5-amino-1-(5-phospho-beta-D-ribosyl)imidazole-4-carboxamido]succinate = 5-amino-1-(5-phospho-beta-D-ribosyl)imidazole-4-carboxamide + fumarate [RHEA:23920]

Sub-pathway: 5-formamido-1-(5-phospho-D-ribosyl)imidazole-4-carboxamide from 5-amino-1-(5-phospho-D-ribosyl)imidazole-4-carboxamide (formate route)
Step 1 of 1: formate--phosphoribosylaminoimidazolecarboxamide ligase (EC 6.3.4.23). Genes: purP (FFONT_0568, I0A0Q1)
  5-amino-1-(5-phospho-beta-D-ribosyl)imidazole-4-carboxamide + formate + ATP = 5-formamido-1-(5-phospho-D-ribosyl)imidazole-4-carboxamide + ADP + phosphate [RHEA:24836]

Not placed at a step:
Other members. Genes: FFONT_0558 (I0A0P1), FFONT_0565 (I0A0P8)
